S-adenosyl-L-methionine biosynthesis in Clostridium fungisolvens

Class: Amino-acid biosynthesis. Proteins placed by automatic annotation (unreviewed entries).

Sub-pathway: S-adenosyl-L-methionine from L-methionine
Step 1 of 1: methionine adenosyltransferase (EC 2.5.1.6). Genes: metK (bsdtw1_03447, A0A6V8SQ54)
  L-methionine + ATP + H2O = S-adenosyl-L-methionine + phosphate + diphosphate [RHEA:21080]
